# Arginine biosynthesis - Luteipulveratus mongoliensis
KEGG pathway lmoi00220
Organism: Luteipulveratus mongoliensis (Prokaryotes > Bacteria > Actinomycetota > Luteipulveratus)
Derived from the reference map by orthology, which does not show that the pathway is active here.
Class: Metabolism > Amino acid metabolism

Ornithine biosynthesis, glutamate => ornithine (module M00028, complete in this genome):
1) L-Glutamate => N-Acetyl-L-glutamate. Acetyl-CoA + L-Glutamate <=> CoA + N-Acetyl-L-glutamate (R00259, EC 2.3.1.1). Catalysed by amino-acid N-acetyltransferase: VV02_22835; glutamate N-acetyltransferase / amino-acid N-acetyltransferase: VV02_13700; N-acetylglutamate synthase: VV02_20425.
2) N-Acetyl-L-glutamate => N-Acetyl-L-glutamate 5-phosphate. ATP + N-Acetyl-L-glutamate <=> ADP + N-Acetyl-L-glutamate 5-phosphate (R02649, EC 2.7.2.8). Catalysed by acetylglutamate kinase: VV02_13705.
3) N-Acetyl-L-glutamate 5-phosphate => N-Acetyl-L-glutamate 5-semialdehyde. N-Acetyl-L-glutamate 5-semialdehyde + Orthophosphate + NADP+ <=> N-Acetyl-L-glutamate 5-phosphate + NADPH + H+ (R03443, EC 1.2.1.38). Catalysed by N-acetyl-gamma-glutamyl-phosphate reductase: VV02_13695.
4) N-Acetyl-L-glutamate 5-semialdehyde => N-Acetylornithine. N-Acetylornithine + 2-Oxoglutarate <=> N-Acetyl-L-glutamate 5-semialdehyde + L-Glutamate (R02283, EC 2.6.1.11). Catalysed by acetylornithine/N-succinyldiaminopimelate aminotransferase: argD (VV02_13710).
5) N-Acetylornithine <=> L-Ornithine. N-Acetylornithine + L-Glutamate <=> L-Ornithine + N-Acetyl-L-glutamate (R02282, EC 2.3.1.35). Catalysed by glutamate N-acetyltransferase / amino-acid N-acetyltransferase: VV02_13700.

Arginine biosynthesis, ornithine => arginine (module M00844, complete in this genome):
1) Carbamoyl phosphate + L-Ornithine => L-Citrulline. Carbamoyl phosphate + L-Ornithine <=> Orthophosphate + L-Citrulline (R01398, EC 2.1.3.3). Catalysed by ornithine carbamoyltransferase: VV02_13715.
2) L-Citrulline + L-Aspartate => N-(L-Arginino)succinate. ATP + L-Citrulline + L-Aspartate <=> AMP + Diphosphate + N-(L-Arginino)succinate (R01954, EC 6.3.4.5). Catalysed by argininosuccinate synthase: VV02_13830.
3) N-(L-Arginino)succinate => L-Arginine + Fumarate. N-(L-Arginino)succinate <=> Fumarate + L-Arginine (R01086, EC 4.3.2.1). Catalysed by argininosuccinate lyase: VV02_13725.

Ornithine-ammonia cycle (module M00978, partly present):
1) Ammonia => L-Glutamine. ATP + L-Glutamate + Ammonia <=> ADP + Orthophosphate + L-Glutamine (R00253, EC 6.3.1.2). Catalysed by glutamine synthetase: VV02_13490, VV02_15680, VV02_17235.
2) L-Glutamine => Carbamoyl phosphate. 2 ATP + L-Glutamine + HCO3- + H2O <=> 2 ADP + Orthophosphate + L-Glutamate + Carbamoyl phosphate (R00575, EC 6.3.5.5). Catalysed by carbamoyl-phosphate synthase large subunit: carB (VV02_14010); carbamoyl-phosphate synthase small subunit: VV02_14005.
3) Carbamoyl phosphate => L-Citrulline. Reaction R01398 (VV02_13715), as in step 1 of module M00844.
4) L-Citrulline => N-(L-Arginino)succinate. Reaction R01954 (VV02_13830), as in step 2 of module M00844.
5) N-(L-Arginino)succinate => L-Arginine. Reaction R01086 (VV02_13725), as in step 3 of module M00844.
6) L-Arginine => CO2 + Ammonia. Reaction R13308. No gene is listed for this step.

Further reactions:
* L-Glutamate <=> Ammonia. L-Glutamate + NAD+ + H2O <=> 2-Oxoglutarate + Ammonia + NADH + H+ (R00243, EC 1.4.1.2). Catalysed by glutamate dehydrogenase: VV02_10885.
* L-Glutamine => Ammonia. L-Glutamine + H2O <=> L-Glutamate + Ammonia (R00256, EC 3.5.1.2, 6.3.5.5). Catalysed by glutaminase: VV02_00085; carbamoyl-phosphate synthase large subunit: carB; carbamoyl-phosphate synthase small subunit: VV02_14005.
* Urea => Ammonia + HCO3-. Urea + 2 H2O <=> HCO3- + 2 Ammonia (R13420, EC 3.5.1.5). Catalysed by urease subunit alpha: ureC (VV02_22000); urease subunit beta: VV02_21995; urease subunit gamma: VV02_21990.
* 2-Oxoglutarate => L-Glutamate. L-Alanine + 2-Oxoglutarate <=> Pyruvate + L-Glutamate (R00258, EC 2.6.1.2). Catalysed by alanine-synthesizing transaminase: VV02_15485.

Modules complete in this genome:
* Ornithine biosynthesis, glutamate => ornithine (M00028)
* Arginine biosynthesis, ornithine => arginine (M00844)
